Target: Parp16
Organism: Rattus norvegicus (translated from human by orthology)
Identifier: Q6TUD5

Regulation collected from pathway and interaction resources:
- Foxp3 regulates transcription of Parp16 [HTRIdb; PMID 20554955]